EMBL GEMs Francisella persica ATCC VR 331: Transport, Inner Membrane
Organism: Francisella persica ATCC VR 331
90 reactions and 21 genes.
The model file names no subsystems; reactions are grouped by the subsystem or pathway that their identifiers have in BiGG, VMH, KEGG or MetaCyc, so a group may be only a fragment of its pathway.

reaction | equation | compartment | EC | gene rule | PMID
2-Acyl-sn-glycero-3-phosphatidate (n-C12:0) transporter via facilitated diffusion (periplasm) | 2-dodecanoyl-sn-glycerol 3-phosphate [periplasm] -> 2-dodecanoyl-sn-glycerol 3-phosphate [cytosol] | several | - | - | -
2-Acyl-sn-glycero-3-phosphatidate (n-C14:0) transporter via facilitated diffusion (periplasm) | 2-tetradecanoyl-sn-glycerol 3-phosphate [periplasm] -> 2-tetradecanoyl-sn-glycerol 3-phosphate [cytosol] | several | - | - | -
2-Acyl-sn-glycero-3-phosphatidate (n-C14:1) transporter via facilitated diffusion (periplasm) | 2-tetradec-7-enoyl-sn-glycerol 3-phosphate [periplasm] -> 2-tetradec-7-enoyl-sn-glycerol 3-phosphate [cytosol] | several | - | - | -
2-Acyl-sn-glycero-3-phosphatidate (n-C16:0) transporter via facilitated diffusion (periplasm) | 2-hexadecanoyl-sn-glycerol 3-phosphate [periplasm] -> 2-hexadecanoyl-sn-glycerol 3-phosphate [cytosol] | several | - | - | -
2-Acyl-sn-glycero-3-phosphatidate (n-C16:1) transporter via facilitated diffusion (periplasm) | 2-hexadec-9-enoyl-sn-glycerol 3-phosphate [periplasm] -> 2-hexadec-9-enoyl-sn-glycerol 3-phosphate [cytosol] | several | - | - | -
2-Acyl-sn-glycero-3-phosphatidate (n-C18:0) transporter via facilitated diffusion (periplasm) | 2-octadecanoyl-sn-glycerol 3-phosphate [periplasm] -> 2-octadecanoyl-sn-glycerol 3-phosphate [cytosol] | several | - | - | -
2-Acyl-sn-glycero-3-phosphatidate (n-C18:1) transporter via facilitated diffusion (periplasm) | 2-octadec-11-enoyl-sn-glycerol 3-phosphate [periplasm] -> 2-octadec-11-enoyl-sn-glycerol 3-phosphate [cytosol] | several | - | - | -
2-Acyl-sn-glycero-3-phosphoethanolamine (n-C12:0) transporter via facilitated diffusion (periplasm) | 2-Acyl-sn-glycero-3-phosphoethanolamine (n-C12:0) [periplasm] -> 2-Acyl-sn-glycero-3-phosphoethanolamine (n-C12:0) [cytosol] | several | - | - | -
2-Acyl-sn-glycero-3-phosphoethanolamine (n-C14:0) transporter via facilitated diffusion (periplasm) | 2-Acyl-sn-glycero-3-phosphoethanolamine (n-C14:0) [periplasm] -> 2-Acyl-sn-glycero-3-phosphoethanolamine (n-C14:0) [cytosol] | several | - | - | -
2-Acyl-sn-glycero-3-phosphoethanolamine (n-C14:1) transporter via facilitated diffusion (periplasm) | 2-Acyl-sn-glycero-3-phosphoethanolamine (n-C14:1) [periplasm] -> 2-Acyl-sn-glycero-3-phosphoethanolamine (n-C14:1) [cytosol] | several | - | - | -
2-Acyl-sn-glycero-3-phosphoethanolamine (n-C16:0) transporter via facilitated diffusion (periplasm) | 2-Acyl-sn-glycero-3-phosphoethanolamine (n-C16:0) [periplasm] -> 2-Acyl-sn-glycero-3-phosphoethanolamine (n-C16:0) [cytosol] | several | - | - | -
2-Acyl-sn-glycero-3-phosphoethanolamine (n-C16:1) transporter via facilitated diffusion (periplasm) | 2-Acyl-sn-glycero-3-phosphoethanolamine (n-C16:1) [periplasm] -> 2-Acyl-sn-glycero-3-phosphoethanolamine (n-C16:1) [cytosol] | several | - | - | -
2-Acyl-sn-glycero-3-phosphoethanolamine (n-C18:0) transporter via facilitated diffusion (periplasm) | 2-Acyl-sn-glycero-3-phosphoethanolamine (n-C18:0) [periplasm] -> 2-Acyl-sn-glycero-3-phosphoethanolamine (n-C18:0) [cytosol] | several | - | - | -
2-Acyl-sn-glycero-3-phosphoethanolamine (n-C18:1) transporter via facilitated diffusion (periplasm) | 2-Acyl-sn-glycero-3-phosphoethanolamine (n-C18:1) [periplasm] -> 2-Acyl-sn-glycero-3-phosphoethanolamine (n-C18:1) [cytosol] | several | - | - | -
2-Acyl-sn-glycero-3-phosphoglycerol (n-C12:0) transporter via facilitated diffusion (periplasm) | 2-Acyl-sn-glycero-3-phosphoglycerol (n-C12:0) [periplasm] -> 2-Acyl-sn-glycero-3-phosphoglycerol (n-C12:0) [cytosol] | several | - | - | -
2-Acyl-sn-glycero-3-phosphoglycerol (n-C14:0) transporter via facilitated diffusion (periplasm) | 2-Acyl-sn-glycero-3-phosphoglycerol (n-C14:0) [periplasm] -> 2-Acyl-sn-glycero-3-phosphoglycerol (n-C14:0) [cytosol] | several | - | - | -
2-Acyl-sn-glycero-3-phosphoglycerol (n-C14:1) transporter via facilitated diffusion (periplasm) | 2-Acyl-sn-glycero-3-phosphoglycerol (n-C14:1) [periplasm] -> 2-Acyl-sn-glycero-3-phosphoglycerol (n-C14:1) [cytosol] | several | - | - | -
2-Acyl-sn-glycero-3-phosphoglycerol (n-C16:0) transporter via facilitated diffusion (periplasm) | 2-Acyl-sn-glycero-3-phosphoglycerol (n-C16:0) [periplasm] -> 2-Acyl-sn-glycero-3-phosphoglycerol (n-C16:0) [cytosol] | several | - | - | -
2-Acyl-sn-glycero-3-phosphoglycerol (n-C16:1) transporter via facilitated diffusion (periplasm) | 2-Acyl-sn-glycero-3-phosphoglycerol (n-C16:1) [periplasm] -> 2-Acyl-sn-glycero-3-phosphoglycerol (n-C16:1) [cytosol] | several | - | - | -
2-Acyl-sn-glycero-3-phosphoglycerol (n-C18:0) transporter via facilitated diffusion (periplasm) | 2-Acyl-sn-glycero-3-phosphoglycerol (n-C18:0) [periplasm] -> 2-Acyl-sn-glycero-3-phosphoglycerol (n-C18:0) [cytosol] | several | - | - | -
2-Acyl-sn-glycero-3-phosphoglycerol (n-C18:1) transporter via facilitated diffusion (periplasm) | 2-Acyl-sn-glycero-3-phosphoglycerol (n-C18:1) [periplasm] -> 2-Acyl-sn-glycero-3-phosphoglycerol (n-C18:1) [cytosol] | several | - | - | -
2-oxobutanoate transport out via proton symport (periplasm) | 2-Oxobutanoate [cytosol] + H+ [cytosol] -> H+ [periplasm] + 2-Oxobutanoate [periplasm] | several | - | - | -
Adenosine transport in via proton symport (periplasm) | Adenosine [periplasm] + H+ [periplasm] <-> Adenosine [cytosol] + H+ [cytosol] | several | - | WP_064460666.1 | -
D-alanyl-D-alanine (DalaDala) transport via ABC system (periplasm) | ATP [cytosol] + H2O [cytosol] + D-Alanyl-D-alanine [periplasm] -> ADP [cytosol] + D-Alanyl-D-alanine [cytosol] + H+ [cytosol] + Phosphate [cytosol] | several | - | - | -
Arsenite transporter via sodium antiport (periplasm) | Arsenite [cytosol] + Sodium [periplasm] -> Sodium [cytosol] + Arsenite [periplasm] | several | - | - | -
Arsenate reversible transport via symport (periplasm) | H+ [periplasm] + Arsenate [periplasm] <-> Arsenate [cytosol] + H+ [cytosol] | several | - | WP_064461562.1 | -
CO2 transporter via diffusion (periplasm) | CO2 [periplasm] <-> CO2 [cytosol] | several | - | none (spontaneous) | -
L-carnitine transport via ABC system (periplasm) | ATP [cytosol] + H2O [cytosol] + L-Carnitine [periplasm] -> ADP [cytosol] + L-Carnitine [cytosol] + H+ [cytosol] + Phosphate [cytosol] | several | - | - | -
L-carnitine outward transport (H+ antiport) | L-Carnitine [periplasm] + H+ [periplasm] <-> L-Carnitine [cytosol] + H+ [cytosol] | several | - | WP_064461258.1 | -
D-carnitine outward transport (H+ antiport) | D-Carnitine [periplasm] + H+ [periplasm] <-> D-Carnitine [cytosol] + H+ [cytosol] | several | - | WP_064461258.1 | -
L-cysteine export via ABC system (cytoplasm to periplasm) | ATP [cytosol] + L-Cysteine [cytosol] + H2O [cytosol] -> ADP [cytosol] + H+ [cytosol] + Phosphate [cytosol] + L-Cysteine [periplasm] | several | 3.6.3.21 | WP_064461129.1 and WP_064461130.1 | -
Cytidine transport in via proton symport (periplasm) | Cytidine [periplasm] + H+ [periplasm] <-> Cytidine [cytosol] + H+ [cytosol] | several | - | WP_064460666.1 | -
Deoxyadenosine transport in via proton symport (periplasm) | Deoxyadenosine [periplasm] + H+ [periplasm] -> Deoxyadenosine [cytosol] + H+ [cytosol] | several | - | WP_064460666.1 | -
Deoxycytidine transport in via proton symport (periplasm) | Deoxycytidine [periplasm] + H+ [periplasm] -> Deoxycytidine [cytosol] + H+ [cytosol] | several | - | WP_064460666.1 | -
Deoxyuridine transport in via proton symport (periplasm) | Deoxyuridine [periplasm] + H+ [periplasm] -> Deoxyuridine [cytosol] + H+ [cytosol] | several | - | WP_064460666.1 | -
Iron (II) transport via ABC system (GTP) (periplasm) | GTP [cytosol] + H2O [cytosol] + Fe2+ [periplasm] -> Fe2+ [cytosol] + GDP [cytosol] + H+ [cytosol] + Phosphate [cytosol] | several | - | WP_064461065.1 | -
Iron (III) transport via ABC system (GTP) (periplasm) | GTP [cytosol] + H2O [cytosol] + Fe3+ [periplasm] -> Fe3+ [cytosol] + GDP [cytosol] + H+ [cytosol] + Phosphate [cytosol] | several | - | WP_064461065.1 | -
D-galactose transport in via proton symport (periplasm) | D-Galactose [periplasm] + H+ [periplasm] -> D-Galactose [cytosol] + H+ [cytosol] | several | - | WP_064460999.1 | -
D-glucose transport in via proton symport (periplasm) | D-Glucose [periplasm] + H+ [periplasm] -> D-Glucose [cytosol] + H+ [cytosol] | several | - | WP_064460999.1 | -
4-aminobutyrate/glutamate antiport (periplasm) | 4-Aminobutanoate [cytosol] + L-Glutamate [periplasm] <-> L-Glutamate [cytosol] + 4-Aminobutanoate [periplasm] | several | - | WP_064460948.1 | -
D-glycerate transport via proton symport, reversible (periplasm) | (R)-Glycerate [periplasm] + H+ [periplasm] <-> (R)-Glycerate [cytosol] + H+ [cytosol] | several | - | WP_064460671.1 | -
Glycerol transport via channel (periplasm) | Glycerol [cytosol] <-> Glycerol [periplasm] | several | - | none (spontaneous) | -
Glutathione export via ABC system (cytoplasm to periplasm) | ATP [cytosol] + Reduced glutathione [cytosol] + H2O [cytosol] -> ADP [cytosol] + H+ [cytosol] + Phosphate [cytosol] + Reduced glutathione [periplasm] | several | - | WP_064461129.1 and WP_064461130.1 | -
H2O transport via diffusion (periplasm) | H2O [periplasm] <-> H2O [cytosol] | several | - | none (spontaneous) | -
Hexanoate transport via proton symport, reversible (periplasm) | H+ [periplasm] + Hexanoate (n-C6:0) [periplasm] <-> H+ [cytosol] + Hexanoate (n-C6:0) [cytosol] | several | - | - | -
L-isoleucine reversible transport via proton symport (periplasm) | H+ [periplasm] + L-Isoleucine [periplasm] <-> H+ [cytosol] + L-Isoleucine [cytosol] | several | - | - | -
KDO(2)-lipid IV A transport via ABC system (periplasm) | ATP [cytosol] + H2O [cytosol] + KDO(2)-lipid IV(A) [cytosol] -> ADP [cytosol] + H+ [cytosol] + Phosphate [cytosol] + KDO(2)-lipid IV(A) [periplasm] | several | - | WP_064460662.1 | -
L-lysine transport in via proton symport (periplasm) | H+ [periplasm] + L-Lysine [periplasm] -> H+ [cytosol] + L-Lysine [cytosol] | several | - | WP_064461419.1 | -
Methanol reversible transport via diffusion (periplasm) | Methanol [periplasm] <-> Methanol [cytosol] | several | - | none (spontaneous) | -
Nickel transport out via antiport (periplasm) | Nickel [cytosol] + H+ [periplasm] + Potassium [periplasm] -> H+ [cytosol] + Potassium [cytosol] + Nickel [periplasm] | several | - | - | -
Oxalate:Formate antiporter (periplasm) | Formate [cytosol] + Oxalate [periplasm] <-> Oxalate [cytosol] + Formate [periplasm] | several | - | - | -
Phosphatidate transport via ABC system (n-C12:0, periplasm) | ATP [cytosol] + H2O [cytosol] + 1,2-didodecanoyl-sn-glycerol 3-phosphate [cytosol] -> ADP [cytosol] + H+ [cytosol] + Phosphate [cytosol] + 1,2-didodecanoyl-sn-glycerol 3-phosphate [periplasm] | several | - | WP_064460662.1 | -
Phosphatidate transport via ABC system (n-C14:0, periplasm) | ATP [cytosol] + H2O [cytosol] + 1,2-ditetradecanoyl-sn-glycerol 3-phosphate [cytosol] -> ADP [cytosol] + H+ [cytosol] + Phosphate [cytosol] + 1,2-ditetradecanoyl-sn-glycerol 3-phosphate [periplasm] | several | - | WP_064460662.1 | -
Phosphatidate transport via ABC system (n-C14:1, periplasm) | ATP [cytosol] + H2O [cytosol] + 1,2-ditetradec-7-enoyl-sn-glycerol 3-phosphate [cytosol] -> ADP [cytosol] + H+ [cytosol] + Phosphate [cytosol] + 1,2-ditetradec-7-enoyl-sn-glycerol 3-phosphate [periplasm] | several | - | WP_064460662.1 | -
Phosphatidate transport via ABC system (n-C16:0, periplasm) | ATP [cytosol] + H2O [cytosol] + 1,2-dihexadecanoyl-sn-glycerol 3-phosphate [cytosol] -> ADP [cytosol] + H+ [cytosol] + Phosphate [cytosol] + 1,2-dihexadecanoyl-sn-glycerol 3-phosphate [periplasm] | several | - | WP_064460662.1 | -
Phosphatidate transport via ABC system (n-C16:1, periplasm) | ATP [cytosol] + H2O [cytosol] + 1,2-dihexadec-9-enoyl-sn-glycerol 3-phosphate [cytosol] -> ADP [cytosol] + H+ [cytosol] + Phosphate [cytosol] + 1,2-dihexadec-9-enoyl-sn-glycerol 3-phosphate [periplasm] | several | - | WP_064460662.1 | -
Phosphatidate transport via ABC system (n-C18:0, periplasm) | ATP [cytosol] + H2O [cytosol] + 1,2-dioctadecanoyl-sn-glycerol 3-phosphate [cytosol] -> ADP [cytosol] + H+ [cytosol] + Phosphate [cytosol] + 1,2-dioctadecanoyl-sn-glycerol 3-phosphate [periplasm] | several | - | WP_064460662.1 | -
Phosphatidate transport via ABC system (n-C18:1, periplasm) | ATP [cytosol] + H2O [cytosol] + 1,2-dioctadec-11-enoyl-sn-glycerol 3-phosphate [cytosol] -> ADP [cytosol] + H+ [cytosol] + Phosphate [cytosol] + 1,2-dioctadec-11-enoyl-sn-glycerol 3-phosphate [periplasm] | several | - | WP_064460662.1 | -
Phosphatidylethanolamine transport via ABC system (n-C12:0, periplasm) | ATP [cytosol] + H2O [cytosol] + Phosphatidylethanolamine (didodecanoyl, n-C12:0) [cytosol] -> ADP [cytosol] + H+ [cytosol] + Phosphate [cytosol] + Phosphatidylethanolamine (didodecanoyl, n-C12:0) [periplasm] | several | - | WP_064460662.1 | -
Phosphatidylethanolamine transport via ABC system (n-C14:0, periplasm) | ATP [cytosol] + H2O [cytosol] + Phosphatidylethanolamine (ditetradecanoyl, n-C14:0) [cytosol] -> ADP [cytosol] + H+ [cytosol] + Phosphate [cytosol] + Phosphatidylethanolamine (ditetradecanoyl, n-C14:0) [periplasm] | several | - | WP_064460662.1 | -
Phosphatidylethanolamine transport via ABC system (n-C14:1, periplasm) | ATP [cytosol] + H2O [cytosol] + Phosphatidylethanolamine (ditetradec-7-enoyl, n-C14:1) [cytosol] -> ADP [cytosol] + H+ [cytosol] + Phosphate [cytosol] + Phosphatidylethanolamine (ditetradec-7-enoyl, n-C14:1) [periplasm] | several | - | WP_064460662.1 | -
Phosphatidylethanolamine transport via ABC system (n-C16:0, periplasm) | ATP [cytosol] + H2O [cytosol] + Phosphatidylethanolamine (dihexadecanoyl, n-C16:0) [cytosol] -> ADP [cytosol] + H+ [cytosol] + Phosphate [cytosol] + Phosphatidylethanolamine (dihexadecanoyl, n-C16:0) [periplasm] | several | - | WP_064460662.1 | -
Phosphatidylethanolamine transport via ABC system (n-C16:1, periplasm) | ATP [cytosol] + H2O [cytosol] + Phosphatidylethanolamine (dihexadec-9enoyl, n-C16:1) [cytosol] -> ADP [cytosol] + H+ [cytosol] + Phosphate [cytosol] + Phosphatidylethanolamine (dihexadec-9enoyl, n-C16:1) [periplasm] | several | - | WP_064460662.1 | -
Phosphatidylethanolamine transport via ABC system (n-C18:0, periplasm) | ATP [cytosol] + H2O [cytosol] + Phosphatidylethanolamine (dioctadecanoyl, n-C18:0) [cytosol] -> ADP [cytosol] + H+ [cytosol] + Phosphate [cytosol] + Phosphatidylethanolamine (dioctadecanoyl, n-C18:0) [periplasm] | several | - | WP_064460662.1 | -
Phosphatidylethanolamine transport via ABC system (n-C18:1, periplasm) | ATP [cytosol] + H2O [cytosol] + Phosphatidylethanolamine (dioctadec-11-enoyl, n-C18:1) [cytosol] -> ADP [cytosol] + H+ [cytosol] + Phosphate [cytosol] + Phosphatidylethanolamine (dioctadec-11-enoyl, n-C18:1) [periplasm] | several | - | WP_064460662.1 | -
Phosphatidylglycerol transport via ABC system (n-C12:0, periplasm) | ATP [cytosol] + H2O [cytosol] + Phosphatidylglycerol (didodecanoyl, n-C12:0) [cytosol] -> ADP [cytosol] + H+ [cytosol] + Phosphate [cytosol] + Phosphatidylglycerol (didodecanoyl, n-C12:0) [periplasm] | several | - | WP_064460662.1 | -
Phosphatidylglycerol transport via ABC system (n-C14:0, periplasm) | ATP [cytosol] + H2O [cytosol] + Phosphatidylglycerol (ditetradecanoyl, n-C14:0) [cytosol] -> ADP [cytosol] + H+ [cytosol] + Phosphate [cytosol] + Phosphatidylglycerol (ditetradecanoyl, n-C14:0) [periplasm] | several | - | WP_064460662.1 | -
Phosphatidylglycerol transport via ABC system (n-C14:1, periplasm) | ATP [cytosol] + H2O [cytosol] + Phosphatidylglycerol (ditetradec-7-enoyl, n-C14:1) [cytosol] -> ADP [cytosol] + H+ [cytosol] + Phosphate [cytosol] + Phosphatidylglycerol (ditetradec-7-enoyl, n-C14:1) [periplasm] | several | - | WP_064460662.1 | -
Phosphatidylglycerol transport via ABC system (n-C16:0, periplasm) | ATP [cytosol] + H2O [cytosol] + Phosphatidylglycerol (dihexadecanoyl, n-C16:0) [cytosol] -> ADP [cytosol] + H+ [cytosol] + Phosphate [cytosol] + Phosphatidylglycerol (dihexadecanoyl, n-C16:0) [periplasm] | several | - | WP_064460662.1 | -
Phosphatidylglycerol transport via ABC system (n-C16:1, periplasm) | ATP [cytosol] + H2O [cytosol] + Phosphatidylglycerol (dihexadec-9-enoyl, n-C16:1) [cytosol] -> ADP [cytosol] + H+ [cytosol] + Phosphate [cytosol] + Phosphatidylglycerol (dihexadec-9-enoyl, n-C16:1) [periplasm] | several | - | WP_064460662.1 | -
Phosphatidylglycerol transport via ABC system (n-C18:0, periplasm) | ATP [cytosol] + H2O [cytosol] + Phosphatidylglycerol (dioctadecanoyl, n-C18:0) [cytosol] -> ADP [cytosol] + H+ [cytosol] + Phosphate [cytosol] + Phosphatidylglycerol (dioctadecanoyl, n-C18:0) [periplasm] | several | - | WP_064460662.1 | -
Phosphatidylglycerol transport via ABC system (n-C18:1, periplasm) | ATP [cytosol] + H2O [cytosol] + Phosphatidylglycerol (dioctadec-11-enoyl, n-C18:1) [cytosol] -> ADP [cytosol] + H+ [cytosol] + Phosphate [cytosol] + Phosphatidylglycerol (dioctadec-11-enoyl, n-C18:1) [periplasm] | several | - | WP_064460662.1 | -
Phosphatidylglycerophosphate transport via ABC system (n-C12:0, periplasm) | ATP [cytosol] + H2O [cytosol] + Phosphatidylglycerophosphate (didodecanoyl, n-C12:0) [cytosol] -> ADP [cytosol] + H+ [cytosol] + Phosphate [cytosol] + Phosphatidylglycerophosphate (didodecanoyl, n-C12:0) [periplasm] | several | - | WP_064460662.1 | -
Phosphatidylglycerophosphate transport via ABC system (n-C14:0, periplasm) | ATP [cytosol] + H2O [cytosol] + Phosphatidylglycerophosphate (ditetradecanoyl, n-C14:0) [cytosol] -> ADP [cytosol] + H+ [cytosol] + Phosphate [cytosol] + Phosphatidylglycerophosphate (ditetradecanoyl, n-C14:0) [periplasm] | several | - | WP_064460662.1 | -
Phosphatidylglycerophosphate transport via ABC system (n-C14:1, periplasm) | ATP [cytosol] + H2O [cytosol] + Phosphatidylglycerophosphate (ditetradec-7-enoyl, n-C14:1) [cytosol] -> ADP [cytosol] + H+ [cytosol] + Phosphate [cytosol] + Phosphatidylglycerophosphate (ditetradec-7-enoyl, n-C14:1) [periplasm] | several | - | WP_064460662.1 | -
Phosphatidylglycerophosphate transport via ABC system (n-C16:0, periplasm) | ATP [cytosol] + H2O [cytosol] + Phosphatidylglycerophosphate (dihexadecanoyl, n-C16:0) [cytosol] -> ADP [cytosol] + H+ [cytosol] + Phosphate [cytosol] + Phosphatidylglycerophosphate (dihexadecanoyl, n-C16:0) [periplasm] | several | - | WP_064460662.1 | -
Phosphatidylglycerophosphate transport via ABC system (n-C16:1, periplasm) | ATP [cytosol] + H2O [cytosol] + Phosphatidylglycerophosphate (dihexadec-9-enoyl, n-C16:1) [cytosol] -> ADP [cytosol] + H+ [cytosol] + Phosphate [cytosol] + Phosphatidylglycerophosphate (dihexadec-9-enoyl, n-C16:1) [periplasm] | several | - | WP_064460662.1 | -
Phosphatidylglycerophosphate transport via ABC system (n-C18:0, periplasm) | ATP [cytosol] + H2O [cytosol] + Phosphatidylglycerophosphate (dioctadecanoyl, n-C18:0) [cytosol] -> ADP [cytosol] + H+ [cytosol] + Phosphate [cytosol] + Phosphatidylglycerophosphate (dioctadecanoyl, n-C18:0) [periplasm] | several | - | WP_064460662.1 | -
Phosphatidylglycerophosphate transport via ABC system (n-C18:1, periplasm) | ATP [cytosol] + H2O [cytosol] + Phosphatidylglycerophosphate (dioctadec-11-enoyl, n-C18:1) [cytosol] -> ADP [cytosol] + H+ [cytosol] + Phosphate [cytosol] + Phosphatidylglycerophosphate (dioctadec-11-enoyl, n-C18:1) [periplasm] | several | - | WP_064460662.1 | -
Protoheme transport via ABC system (periplasm) | ATP [cytosol] + H2O [cytosol] + Protoheme [cytosol] -> ADP [cytosol] + H+ [cytosol] + Phosphate [cytosol] + Protoheme [periplasm] | several | 3.6.3.41 | WP_064461079.1 and WP_064461080.1 and WP_064461081.1 | -
Na+/Propionate symporter (periplasm) | Sodium [periplasm] + Propionate (n-C3:0) [periplasm] -> Sodium [cytosol] + Propionate (n-C3:0) [cytosol] | several | - | WP_064461416.1 | -
L-proline reversible transport via proton symport (periplasm) | H+ [periplasm] + L-Proline [periplasm] <-> H+ [cytosol] + L-Proline [cytosol] | several | - | WP_064461258.1 | -
Na+/Proline-L symporter (periplasm) | Sodium [periplasm] + L-Proline [periplasm] -> Sodium [cytosol] + L-Proline [cytosol] | several | - | WP_064461416.1 | -
Putrescine transport via ABC system (periplasm) | ATP [cytosol] + H2O [cytosol] + Putrescine [periplasm] -> ADP [cytosol] + H+ [cytosol] + Phosphate [cytosol] + Putrescine [cytosol] | several | 3.6.3.31 | WP_064460916.1 and WP_064461102.1 and WP_064461103.1 and WP_064461104.1 | -
L-serine reversible transport via proton symport (periplasm) | H+ [periplasm] + L-Serine [periplasm] <-> H+ [cytosol] + L-Serine [cytosol] | several | - | WP_064461587.1 | -
Thymidine transport in via proton symport (periplasm) | H+ [periplasm] + Thymidine [periplasm] <-> H+ [cytosol] + Thymidine [cytosol] | several | - | WP_064460666.1 | -
L-tyrosine reversible transport via proton symport (periplasm) | H+ [periplasm] + L-Tyrosine [periplasm] <-> H+ [cytosol] + L-Tyrosine [cytosol] | several | - | WP_064461558.1 | -
UHBZ1t LPAREN pp RPAREN | H+ [periplasm] + 4-Hydroxybenzoate [periplasm] <-> 4-Hydroxybenzoate [cytosol] + H+ [cytosol] | several | - | - | -
Uridine transport in via proton symport (periplasm) | H+ [periplasm] + Uridine [periplasm] <-> H+ [cytosol] + Uridine [cytosol] | several | - | WP_064460666.1 | -
L-valine reversible transport via proton symport (periplasm) | H+ [periplasm] + L-Valine [periplasm] <-> H+ [cytosol] + L-Valine [cytosol] | several | - | - | -

Genes: WP_064460666.1, WP_064461562.1, WP_064461258.1, WP_064461129.1, WP_064461130.1, WP_064461065.1, WP_064460999.1, WP_064460948.1, WP_064460671.1, WP_064460662.1, WP_064461419.1, WP_064461079.1, WP_064461080.1, WP_064461081.1, WP_064461416.1, WP_064460916.1, WP_064461102.1, WP_064461103.1, WP_064461104.1, WP_064461587.1, WP_064461558.1